Cysteine Metabolism in Clostridium ultunense DSM 10521
Subsystem of EMBL GEMs Clostridium ultunense DSM 10521, a genome-scale metabolic model of Clostridium ultunense DSM 10521. It holds 12 reactions and 15 genes.
The model file names no subsystems; reactions are grouped by the subsystem or pathway that their identifiers have in BiGG, VMH, KEGG or MetaCyc, so a group may be only a fragment of its pathway.

reaction | equation | compartment | EC | gene rule | PMID
AMPTASECG: Alanyl aminopeptidase (cys-gly) | Cys-Gly + H2O → L-Cysteine + Glycine | cytosol | 3.4.13.18 | WP_005587905.1 or CUL_RS0101695 [WP_025640322_1] or CUL_RS0111755 [WP_025641890_1] or CUL_RS0111775 [WP_025641892_1] | -
AHSERL4: Cysteine synthase  Thiosulfate | O-Acetyl-L-serine + Reduced thioredoxin + Thiosulfate ⇌ Acetate + L-Cysteine + H+ + Sulfite + Oxidized thioredoxin | cytosol | 2.5.1.47, 2.5.1.49, 4.2.99.8 | cysK [WP_025642674_1] | -
CYSDS: Cysteine Desulfhydrase | L-Cysteine + H2O → Hydrogen sulfide + Ammonium + Pyruvate | cytosol | 4.4.1.8 | CUL_RS0105245 [WP_025640732_1] or CUL_RS0110260 [WP_025641532_1] or CUL_RS0111725 [WP_025641883_1] | -
CYSS: Cysteine synthase | O-Acetyl-L-serine + Hydrogen sulfide → Acetate + L-Cysteine + H+ | cytosol | 2.5.1.65 | CUL_RS0114140 [WP_025642326_1] or cysK [WP_025642674_1] | -
CYSDSF: Cysteine desulfurase | L-Cysteine → L-Alanine + Sulfur | cytosol | - | WP_005587905.1 | -
CYSS_2: Cysteine synthase | O-Acetyl-L-serine + Hydrogen sulfide → Acetate + L-Cysteine | cytosol | 2.5.1.47, 2.5.1.65 | cysK [WP_025642674_1] | -
SADT2: Sulfate adenyltransferase | ATP + GTP + H2O + Sulfate → Adenosine 5'-phosphosulfate + GDP + Phosphate + Diphosphate | cytosol | 2.7.7.4 | selB [WP_005582146_1] | -
ADSK: Adenylyl-sulfate kinase | Adenosine 5'-phosphosulfate + ATP → ADP + H+ + 3'-Phosphoadenylyl sulfate | cytosol | 2.7.1.25 | CUL_RS0103550 [WP_025640509_1] | -
PAPSR: Phosphoadenylyl-sulfate reductase (thioredoxin) | 3'-Phosphoadenylyl sulfate + Reduced thioredoxin → 2 H+ + Adenosine 3',5'-bisphosphate + Sulfite + Oxidized thioredoxin | cytosol | 1.8.4.8 | trxA [WP_005585188_1] | -
BPNT: 3',5'-bisphosphate nucleotidase | H2O + Adenosine 3',5'-bisphosphate → AMP + Phosphate | cytosol | 3.1.3.7 | surE [WP_005584758_1] | -
SERAT: Serine O-acetyltransferase | Acetyl-CoA + L-Serine ⇌ O-Acetyl-L-serine + CoA | cytosol | 2.3.1.30 | epsC [WP_025642672_1] | -
SLCYSS: O-acetyl-L-serine sulfhydrylase | O-Acetyl-L-serine + Thiosulfate → Acetate + S-Sulfo-L-cysteine | cytosol | 2.5.1.47 | fliI [WP_025641082_1] or cysK [WP_025642674_1] | -

Genes: CUL_RS0103550, cysK, WP_005587905.1, CUL_RS0101695, CUL_RS0111755, CUL_RS0111775, surE, CUL_RS0105245, CUL_RS0110260, CUL_RS0111725, CUL_RS0114140, trxA, selB, epsC, fliI